# Pathways of neurodegeneration - multiple diseases - Hyaena hyaena (striped hyena) (part 2 of 2)
KEGG pathway hhv05022
Organism: Hyaena hyaena (striped hyena) (Eukaryotes > Animals > Mammals > Carnivora)
Projected from a reference pathway through KEGG orthologs, so not all of it need apply to this organism.

Genes:
* NDUFA2 (120245620): NADH dehydrogenase [ubiquinone] 1 alpha subcomplex subunit 2 [K03946]
* 120231292: NADH dehydrogenase (ubiquinone) 1 alpha subcomplex subunit 3 [K03947]
* COXFA4 (120219761): cytochrome c oxidase subunit NDUFA4 [K03948]
* COXFA4L2 (120224879): NADH dehydrogenase [ubiquinone] 1 alpha subcomplex subunit 4-like 2 [K03948]
* 120240629: NADH dehydrogenase (ubiquinone) 1 alpha subcomplex subunit 4 [K03948]
* NDUFA5 (120236742): NADH dehydrogenase [ubiquinone] 1 alpha subcomplex subunit 5 [K03949]
* 120244386: NADH dehydrogenase (ubiquinone) 1 alpha subcomplex subunit 5 [K03949]
* NDUFA6 (120233484): NADH dehydrogenase [ubiquinone] 1 alpha subcomplex subunit 6 [K03950]
* NDUFA7 (120244845): NADH dehydrogenase [ubiquinone] 1 alpha subcomplex subunit 7 [K03951]
* NDUFA8 (120233435): NADH dehydrogenase [ubiquinone] 1 alpha subcomplex subunit 8 [K03952]
* NDUFA9 (120247737): NADH dehydrogenase [ubiquinone] 1 alpha subcomplex subunit 9, mitochondrial [K03953]
* NDUFA10 (120229517): NADH dehydrogenase [ubiquinone] 1 alpha subcomplex subunit 10, mitochondrial isoform X1 [K03954]
* NDUFAB1 (120233275): acyl carrier protein, mitochondrial [K03955]
* NDUFA11 (120223308): NADH dehydrogenase [ubiquinone] 1 alpha subcomplex subunit 11 [K03956]
* NDUFB1 (120232078): NADH dehydrogenase [ubiquinone] 1 beta subcomplex subunit 1 [K03957]
* NDUFB2 (120232946): NADH dehydrogenase [ubiquinone] 1 beta subcomplex subunit 2, mitochondrial isoform X1 [K03958]
* NDUFB3 (120220679): NADH dehydrogenase [ubiquinone] 1 beta subcomplex subunit 3 isoform X1 [K03959]
* 120225145: NADH dehydrogenase (ubiquinone) 1 beta subcomplex subunit 3 [K03959]
* NDUFB4 (120242909): NADH dehydrogenase [ubiquinone] 1 beta subcomplex subunit 4 [K03960]
* 120221486: NADH dehydrogenase (ubiquinone) 1 beta subcomplex subunit 5 [K03961]
* NDUFB5 (120246685): NADH dehydrogenase [ubiquinone] 1 beta subcomplex subunit 5, mitochondrial [K03961]
* NDUFB6 (120241750): NADH dehydrogenase [ubiquinone] 1 beta subcomplex subunit 6 [K03962]
* NDUFB7 (120245261): NADH dehydrogenase [ubiquinone] 1 beta subcomplex subunit 7 [K03963]
* NDUFB8 (120243184): NADH dehydrogenase [ubiquinone] 1 beta subcomplex subunit 8, mitochondrial isoform X1 [K03964]
* NDUFB9 (120231769): NADH dehydrogenase [ubiquinone] 1 beta subcomplex subunit 9 [K03965]
* NDUFB10 (120241508): NADH dehydrogenase [ubiquinone] 1 beta subcomplex subunit 10 [K03966]
* NDUFC1 (120243116): NADH dehydrogenase [ubiquinone] 1 subunit C1, mitochondrial [K03967]
* NDUFC2 (120229574): NADH dehydrogenase [ubiquinone] 1 subunit C2 [K03968]
* CHRM1 (120249162): muscarinic acetylcholine receptor M1 [K04129]
* CHRM3 (120222084): muscarinic acetylcholine receptor M3 [K04131]
* CHRM5 (120221102): muscarinic acetylcholine receptor M5 [K04133]
* GPR37 (120236741): prosaposin receptor GPR37 [K04243]
* PPP3CA (120225617): serine/threonine-protein phosphatase 2B catalytic subunit alpha isoform [K04348; EC 3.1.3.16]
* PPP3CB (120233735): serine/threonine-protein phosphatase 2B catalytic subunit beta isoform isoform X1 [K04348; EC 3.1.3.16]
* PPP3CC (120239494): serine/threonine-protein phosphatase 2B catalytic subunit gamma isoform isoform X1 [K04348; EC 3.1.3.16]
* BDNF (120220096): brain-derived neurotrophic factor [K04355]
* BRAF (120232948): serine/threonine-protein kinase B-raf isoform X1 [K04365; EC 2.7.11.1]
* RAF1 (120231327): RAF proto-oncogene serine/threonine-protein kinase isoform X1 [K04366; EC 2.7.11.1]
* MAP2K1 (120221655): dual specificity mitogen-activated protein kinase kinase 1 [K04368; EC 2.7.12.2]
* MAP2K2 (120242086): dual specificity mitogen-activated protein kinase kinase 2 [K04369; EC 2.7.12.2]
* MAPK1 (120238830): mitogen-activated protein kinase 1 isoform X1 [K04371; EC 2.7.11.24]
* MAPK3 (120242212): mitogen-activated protein kinase 3 isoform X1 [K04371; EC 2.7.11.24]
* ATF4 (120235229): cyclic AMP-dependent transcription factor ATF-4 [K04374]
* MAPT (120244270): microtubule-associated protein tau isoform X1 [K04380]
* IL1A (120231610): interleukin-1 alpha [K04383]
* AXIN2 (120234189): axin-2 [K04385]
* FASLG (120224200): tumor necrosis factor ligand superfamily member 6 [K04389]
* FAS (120223778): tumor necrosis factor receptor superfamily member 6 [K04390]
* RAC1 (120227958): ras-related C3 botulinum toxin substrate 1 isoform X1 [K04392]
* CASP7 (120235365): caspase-7 [K04397; EC 3.4.22.60]
* CASP8 (120220675): caspase-8 [K04398; EC 3.4.22.61]
* CASP9 (120229837): caspase-9 isoform X1 [K04399; EC 3.4.22.62]
* MAP3K10 (120244690): mitogen-activated protein kinase kinase kinase 10 [K04418; EC 2.7.11.25]
* 120222015: mitogen-activated protein kinase kinase kinase 5 [K04426; EC 2.7.11.25]
* 120239371: mitogen-activated protein kinase kinase kinase 5 [K04426; EC 2.7.11.25]
* MAP2K7 (120244848): dual specificity mitogen-activated protein kinase kinase 7 isoform X1 [K04431; EC 2.7.12.2]
* MAP2K3 (120228759): dual specificity mitogen-activated protein kinase kinase 3 [K04432; EC 2.7.12.2]
* MAP2K6 (120230246): dual specificity mitogen-activated protein kinase kinase 6 isoform X1 [K04433; EC 2.7.12.2]
* MAPK8 (120232781): mitogen-activated protein kinase 8 isoform X1 [K04440; EC 2.7.11.24]
* MAPK10 (120244180): mitogen-activated protein kinase 10 isoform X1 [K04440; EC 2.7.11.24]
* MAPK9 (120245677): mitogen-activated protein kinase 9 isoform X1 [K04440; EC 2.7.11.24]
* MAPK14 (120233796): mitogen-activated protein kinase 14 isoform X1 [K04441; EC 2.7.11.24]
* MAPK13 (120233829): mitogen-activated protein kinase 13 [K04441; EC 2.7.11.24]
* MAPK12 (120234701): mitogen-activated protein kinase 12 [K04441; EC 2.7.11.24]
* MAPK11 (120235253): mitogen-activated protein kinase 11 [K04441; EC 2.7.11.24]
* DDIT3 (120248009): DNA damage-inducible transcript 3 protein [K04452]
* PSEN1 (120222219): presenilin-1 isoform X1 [K04505; EC 3.4.23.-]
* CAMK2D (120222252): calcium/calmodulin-dependent protein kinase type II subunit delta isoform X1 [K04515; EC 2.7.11.17]
* CAMK2G (120233726): calcium/calmodulin-dependent protein kinase type II subunit gamma isoform X1 [K04515; EC 2.7.11.17]
* CAMK2A (120236563): calcium/calmodulin-dependent protein kinase type II subunit alpha isoform X1 [K04515; EC 2.7.11.17]
* CAMK2B (120238899): calcium/calmodulin-dependent protein kinase type II subunit beta isoform X1 [K04515; EC 2.7.11.17]
* IL1B (120231517): interleukin-1 beta [K04519]
* APP (120235132): amyloid-beta precursor protein isoform X1 [K04520]
* PSEN2 (120234142): presenilin-2 isoform X1 [K04522; EC 3.4.23.-]
* SNCA (120240611): alpha-synuclein isoform X1 [K04528]
* HTT (120231854): huntingtin [K04533]
* 120224235: ubiquitin-conjugating enzyme E2 L3-like [K04552; EC 2.3.2.23]
* 120236482: ubiquitin-conjugating enzyme E2 L3-like [K04552; EC 2.3.2.23]
* UBE2L3 (120238832): ubiquitin-conjugating enzyme E2 L3 isoform X1 [K04552; EC 2.3.2.23]
* UBE2L6 (120240291): ubiquitin/ISG15-conjugating enzyme E2 L6 [K04553; EC 2.3.2.23]
* UBE2J2 (120242547): ubiquitin-conjugating enzyme E2 J2 [K04554; EC 2.3.2.23]
* UBE2G2 (120248682): ubiquitin-conjugating enzyme E2 G2 isoform X1 [K04555; EC 2.3.2.23]
* SEPTIN5 (120238838): septin-5 isoform X1 [K04557]
* SNCAIP (120225219): synphilin-1 isoform X1 [K04558]
* HIP1 (120239309): huntingtin interacting protein 1 [K04559]
* STX1A (120239271): syntaxin-1A [K04560]
* SOD1 (120229702): superoxide dismutase [Cu-Zn] [K04565; EC 1.15.1.1]
* CCS (120240167): copper chaperone for superoxide dismutase [K04569]
* BCL2L1 (120235381): bcl-2-like protein 1 [K04570]
* NEFL (120220944): neurofilament light polypeptide [K04572]
* NEFM (120220945): neurofilament medium polypeptide [K04573]
* NEFH (120226879): neurofilament heavy polypeptide [K04574]
* ALS2 (120248924): amyotrophic lateral sclerosis 2 protein [K04575]
* GRM1 (120231041): metabotropic glutamate receptor 1 [K04603]
* GRM5 (120246249): metabotropic glutamate receptor 5 isoform X1 [K04604]
* 120238451: guanine nucleotide-binding protein G(q) subunit alpha [K04634]
* IFT57 (120240266): intraflagellar transport protein 57 homolog [K04638]
* HAP1 (120248402): LOW QUALITY PROTEIN: huntingtin-associated protein 1 [K04647]
* DCTN1 (120236996): dynactin subunit 1 isoform X1 [K04648]
* BID (120243781): BH3-interacting domain death agonist isoform X1 [K04726]
* RELA (120240185): transcription factor p65 [K04735]
* 120246764: caspase-12-like [K04741; EC 3.4.22.-]
* CHRNA7 (120226149): neuronal acetylcholine receptor subunit alpha-7 [K04809]
* CACNA1B (120222772): voltage-dependent N-type calcium channel subunit alpha-1B [K04849]
* CACNA1C (120243774): voltage-dependent L-type calcium channel subunit alpha-1C [K04850]
* CACNA1D (120239388): voltage-dependent L-type calcium channel subunit alpha-1D isoform X1 [K04851]
* CACNA1F (120221013): voltage-dependent L-type calcium channel subunit alpha-1F [K04853]
* CACNA1S (120228884): voltage-dependent L-type calcium channel subunit alpha-1S [K04857]
* ITPR1 (120237135): inositol 1,4,5-trisphosphate receptor type 1 isoform X1 [K04958]
* ITPR2 (120237482): inositol 1,4,5-trisphosphate receptor type 2 isoform X1 [K04959]
* ITPR3 (120238181): inositol 1,4,5-trisphosphate receptor type 3 isoform X1 [K04960]
* RYR1 (120220611): ryanodine receptor 1 isoform X1 [K04961]
* RYR2 (120246717): ryanodine receptor 2 [K04962]
* RYR3 (120241877): ryanodine receptor 3 [K04963]
* TRPC3 (120238037): transient receptor potential cation channel subfamily C member 3 [K04966]
* SLC6A3 (120235641): sodium-dependent dopamine transporter [K05036]
* TNFRSF1B (120224910): tumor necrosis factor receptor superfamily member 1B [K05141]
* GRIA1 (120226547): glutamate receptor 1 isoform X1 [K05197]
* GRIA2 (120248504): glutamate receptor 2 [K05198]
* GRIA3 (120236181): glutamate receptor 3 [K05199]
* GRIA4 (120244229): glutamate receptor 4 [K05200]
* GRIN1 (120222782): glutamate receptor ionotropic, NMDA 1 isoform X1 [K05208]
* GRIN2A (120239836): glutamate receptor ionotropic, NMDA 2A [K05209]
* GRIN2B (120236891): glutamate receptor ionotropic, NMDA 2B [K05210]
* GRIN2C (120228230): glutamate receptor ionotropic, NMDA 2C isoform X1 [K05211]
* GRIN2D (120240145): glutamate receptor ionotropic, NMDA 2D [K05212]
* IL6 (120236228): interleukin-6 isoform X1 [K05405]
* TBK1 (120233179): serine/threonine-protein kinase TBK1 isoform X1 [K05410; EC 2.7.11.10]
* CSF1 (120244521): macrophage colony-stimulating factor 1 isoform X1 [K05453]
* UCHL1 (120228550): ubiquitin carboxyl-terminal hydrolase isozyme L1 [K05611; EC 3.4.19.12]
* 120232264: ubiquitin carboxyl-terminal hydrolase isozyme L1-like [K05611; EC 3.4.19.12]
* PRNP (120226386): major prion protein [K05634]
* PARK7 (120233637): Parkinson disease protein 7 isoform X1 [K05687; EC 3.5.1.124]
* PINK1 (120229775): serine/threonine-protein kinase PINK1, mitochondrial [K05688; EC 2.7.11.1]
* ATP2A3 (120224758): sarcoplasmic/endoplasmic reticulum calcium ATPase 3 isoform X1 [K05853; EC 7.2.2.10]
* ATP2A2 (120239909): sarcoplasmic/endoplasmic reticulum calcium ATPase 2 [K05853; EC 7.2.2.10]
* ATP2A1 (120242255): sarcoplasmic/endoplasmic reticulum calcium ATPase 1 [K05853; EC 7.2.2.10]
* PLCB1 (120226357): 1-phosphatidylinositol 4,5-bisphosphate phosphodiesterase beta-1 [K05858; EC 3.1.4.11]
* PLCB4 (120226638): 1-phosphatidylinositol 4,5-bisphosphate phosphodiesterase beta-4 isoform X1 [K05858; EC 3.1.4.11]
* PLCB2 (120232253): 1-phosphatidylinositol 4,5-bisphosphate phosphodiesterase beta-2 [K05858; EC 3.1.4.11]
* PLCB3 (120240178): 1-phosphatidylinositol 4,5-bisphosphate phosphodiesterase beta-3 [K05858; EC 3.1.4.11]
* VDAC1 (120238512): voltage-dependent anion-selective channel protein 1 [K05862]
* SLC25A5 (120222124): ADP/ATP translocase 2 [K05863]
* SLC25A6 (120240573): ADP/ATP translocase 3 [K05863]
* SLC25A4 (120246386): ADP/ATP translocase 1 [K05863]
* SLC25A31 (120248075): ADP/ATP translocase 4 [K05863]
* PPID (120248500): peptidyl-prolyl cis-trans isomerase D [K05864; EC 5.2.1.8]
* MFN2 (120226656): mitofusin-2 [K06030; EC 3.6.5.-]
* PPP3R2 (120220964): calcineurin subunit B type 2 [K06268]
* PPP3R1 (120236651): calcineurin subunit B type 1 [K06268]
* ADRM1 (120234954): proteasomal ubiquitin receptor ADRM1 [K06691]
* PSMD9 (120228877): 26S proteasome non-ATPase regulatory subunit 9 [K06693]
* MTOR (120233604): serine/threonine-protein kinase mTOR [K07203; EC 2.7.11.1]
* 120223012: tubulin alpha-1B chain-like isoform X1 [K07374]
* 120227184: tubulin alpha-1C chain-like [K07374]
* 120227526: tubulin alpha-4A chain [K07374]
* 120227529: tubulin alpha chain [K07374]
* 120228924: tubulin alpha-8 chain [K07374]
* TUBAL3 (120237180): tubulin alpha chain-like 3 isoform X1 [K07374]
* 120237885: tubulin alpha-1B chain [K07374]
* 120237886: tubulin alpha-1C chain [K07374]
* 120238803: tubulin alpha-3 chain-like [K07374]
* 120238829: tubulin alpha-3 chain [K07374]
* TUBA8 (120243772): tubulin alpha-8 chain [K07374]
* TUBB6 (120220197): tubulin beta-6 chain isoform X1 [K07375]
* TUBB (120222655): tubulin beta chain [K07375]
* TUBB4B (120222766): tubulin beta-4B chain [K07375]
* TUBB4A (120223296): tubulin beta-4A chain [K07375]
* TUBB3 (120229069): tubulin beta-3 chain [K07375]
* TUBB1 (120234871): tubulin beta-1 chain isoform X1 [K07375]
* TUBB2A (120241436): tubulin beta-2A chain isoform X1 [K07375]
* PRPH (120237901): peripherin isoform X1 [K07607]
* KRAS (120223531): GTPase KRas [K07827]
* NRAS (120243068): GTPase NRas [K07828]
* RAB1A (120239052): LOW QUALITY PROTEIN: ras-related protein Rab-1A [K07874]
* RAB5A (120222031): ras-related protein Rab-5A [K07887]
* RAB8A (120239195): ras-related protein Rab-8A [K07901]
* RAB39B (120224439): Ras-related protein Rab-39B [K07925]
* NOX1 (120220887): NADPH oxidase 1 [K08008]
* ULK2 (120228742): serine/threonine-protein kinase ULK2 [K08269; EC 2.7.11.1]
* ATG13 (120228406): autophagy-related protein 13 [K08331]
* PIK3R4 (120238476): phosphoinositide-3-kinase, regulatory subunit 4 [K08333; EC 2.7.11.1]
* 120227773: beclin [K08334]
* BECN1 (120248409): beclin [K08334]
* HTRA2 (120237033): serine protease HTRA2, mitochondrial isoform X1 [K08669; EC 3.4.21.108]
* HSD17B10 (120222963): 3-hydroxyacyl-CoA dehydrogenase type-2 isoform X1 [K08683; EC 1.1.1.35, 1.1.1.178]
* 120221184: cytochrome c [K08738]
* 120221556: cytochrome c [K08738]
* 120224242: cytochrome c [K08738]
* 120230330: cytochrome c [K08738]
* 120231297: cytochrome c [K08738]
* 120232774: cytochrome c [K08738]
* 120233433: cytochrome c [K08738]
* 120236951: cytochrome c [K08738]
* 120247050: cytochrome c [K08738]
* UBC (120236092): polyubiquitin-C [K08770]
* LRRK2 (120225364): leucine-rich repeat serine/threonine-protein kinase 2 isoform X1 [K08844; EC 2.7.11.1]
* ARAF (120219872): serine/threonine-protein kinase A-Raf [K08845; EC 2.7.11.1]
* ERN1 (120234198): serine/threonine-protein kinase/endoribonuclease IRE1 [K08852; EC 2.7.11.1, 3.1.26.-]
* EIF2AK3 (120245547): eukaryotic translation initiation factor 2-alpha kinase 3 [K08860; EC 2.7.11.1]
* 120222123: casein kinase I-like [K08957; EC 2.7.11.1]
* CSNK1A1L (120234274): LOW QUALITY PROTEIN: casein kinase I [K08957; EC 2.7.11.1]
* CSNK1A1 (120236616): casein kinase I isoform X1 [K08957; EC 2.7.11.1]
* 120241158: casein kinase I isoform X1 [K08960; EC 2.7.11.1]
* XBP1 (120227864): LOW QUALITY PROTEIN: X-box-binding protein 1 [K09027]
* ATF6 (120241057): cyclic AMP-dependent transcription factor ATF-6 alpha [K09054]
* TRAP1 (120236465): heat shock protein 75 kDa, mitochondrial [K09488]
* HSPA5 (120236301): endoplasmic reticulum chaperone BiP [K09490; EC 5.6.1.10]
* PPIF (120237319): peptidyl-prolyl cis-trans isomerase F, mitochondrial [K09565; EC 5.2.1.8]
* KIF5C (120240008): kinesin heavy chain [K10396; EC 5.6.1.3]
* KIF5B (120242748): kinesin-1 heavy chain [K10396; EC 5.6.1.3]
* KIF5A (120248003): kinesin heavy chain isoform X1 [K10396; EC 5.6.1.3]
* KLC4 (120231184): kinesin light chain 4 [K10407]
* KLC2 (120240204): kinesin light chain 2 isoform X1 [K10407]
* KLC3 (120243542): kinesin light chain 3 isoform X1 [K10407]
* KLC1 (120247769): kinesin light chain 1 isoform X1 [K10407]
* DNAH6 (120220495): dynein heavy chain 6, axonemal [K10408]
* DNAH5 (120220637): dynein heavy chain 5, axonemal [K10408]
* DNAH10 (120221270): dynein heavy chain 10, axonemal [K10408]
* DNAH17 (120228213): dynein heavy chain 17, axonemal [K10408]
* DNAH9 (120231458): dynein heavy chain 9, axonemal [K10408]
* DNAH2 (120231468): dynein heavy chain 2, axonemal [K10408]
* DNAH3 (120232775): dynein heavy chain 3, axonemal [K10408]
* DNAH8 (120233844): dynein heavy chain 8, axonemal [K10408]
* DNAH14 (120234132): dynein heavy chain 14, axonemal [K10408]
* DNAH11 (120236208): dynein heavy chain 11, axonemal [K10408]
* DNAH12 (120238644): dynein heavy chain 12, axonemal [K10408]
* DNAH1 (120239428): dynein heavy chain 1, axonemal [K10408]
* DNAH7 (120242973): dynein heavy chain 7, axonemal [K10408]
* DNAI1 (120241756): dynein intermediate chain 1, axonemal [K10409]
* DNALI1 (120239911): axonemal dynein light intermediate polypeptide 1 [K10410]
* DNAL1 (120231971): dynein light chain 1, axonemal [K10411]
* DNAL4 (120241140): dynein light chain 4, axonemal [K10412]
* DCTN2 (120248001): dynactin subunit 2 isoform X1 [K10424]
* DCTN3 (120241712): dynactin subunit 3 [K10425]
* DCTN4 (120236591): dynactin subunit 4 [K10426]
* DCTN5 (120233293): dynactin subunit 5 [K10427]
* 120221753: dynactin subunit 6-like [K10428]
* DCTN6 (120222606): dynactin subunit 6 [K10428]
* MAP1LC3C (120226585): LOW QUALITY PROTEIN: microtubule-associated proteins 1A/1B light chain 3C [K10435]
* MAP1LC3B (120228326): microtubule-associated proteins 1A/1B light chain 3B [K10435]
* 120241760: microtubule-associated proteins 1A/1B light chain 3B-like [K10435]
* MAP1LC3A (120242783): microtubule-associated proteins 1A/1B light chain 3A [K10435]
* UBE2G1 (120246882): ubiquitin-conjugating enzyme E2 G1 [K10575; EC 2.3.2.23]
* UBE2J1 (120231887): ubiquitin-conjugating enzyme E2 J1 [K10578; EC 2.3.2.23]
* UBA7 (120229361): ubiquitin-like modifier-activating enzyme 7 isoform X1 [K10698; EC 6.2.1.45]
* VAPB (120234868): vesicle-associated membrane protein-associated protein B [K10707]
* SEM1 (120240916): LOW QUALITY PROTEIN: 26S proteasome complex subunit SEM1 [K10881]
* DNAI2 (120230233): dynein intermediate chain 2, axonemal isoform X1 [K11143]
* NDUFB11 (120219870): NADH dehydrogenase [ubiquinone] 1 beta subcomplex subunit 11, mitochondrial [K11351]
* NDUFA12 (120234682): NADH dehydrogenase [ubiquinone] 1 alpha subcomplex subunit 12 [K11352]
* 120241397: NADH dehydrogenase (ubiquinone) 1 alpha subcomplex subunit 12 [K11352]
* NDUFA13 (120229332): NADH dehydrogenase [ubiquinone] 1 alpha subcomplex subunit 13 isoform X1 [K11353]
* TOMM40 (120240856): mitochondrial import receptor subunit TOM40 [K11518]
* TOMM40L (120241377): mitochondrial import receptor subunit TOM40 [K11518]
* DERL1 (120231755): Derlin-1 [K11519]
* CDK5R1 (120246179): cyclin-dependent kinase 5 activator 1 [K11716]
* DLG4 (120231439): disks large homolog 4 isoform X1 [K11828]
* ATXN3 (120232064): ataxin-3 isoform X1 [K11863; EC 3.4.22.-]
* PTGS2 (120248734): prostaglandin G/H synthase 2 [K11987; EC 1.14.99.1]
* CHMP2B (120225449): charged multivesicular body protein 2b isoform X1 [K12192]
* TANK (120246111): TRAF family member-associated NF-kappa-B activator isoform X1 [K12650]
* FUS (120242218): RNA-binding protein FUS isoform X1 [K13098]
* NOS1 (120232363): nitric oxide synthase, brain [K13240; EC 1.14.13.39]
* NOS2 (120246360): nitric oxide synthase, inducible isoform X1 [K13241; EC 1.14.13.39]
* VCP (120221298): transitional endoplasmic reticulum ATPase [K13525]
* BAK1 (120238211): bcl-2 homologous antagonist/killer isoform X1 [K14021]
* SQSTM1 (120245681): sequestosome-1 isoform X1 [K14381]
* VDAC2 (120233718): voltage-dependent anion-selective channel protein 2 [K15040]
* 120234907: LOW QUALITY PROTEIN: voltage-dependent anion-selective channel protein 2-like [K15040]
* VDAC3 (120234009): voltage-dependent anion-selective channel protein 3 isoform X1 [K15041]
* PDYN (120235376): proenkephalin-B [K15840]
* ACTR1B (120232040): beta-centractin [K16575]
* ACTR1A (120239604): alpha-centractin isoform X1 [K16575]
* ACTR10 (120221344): actin-related protein 10 [K16576]
* RB1CC1 (120246645): RB1-inducible coiled-coil protein 1 [K17589]
* ZFYVE1 (120222222): zinc finger FYVE domain-containing protein 1 [K17603]
* ATG14 (120237277): beclin 1-associated autophagy-related key regulator [K17889]
* ATG2B (120223844): autophagy-related protein 2 [K17906]
* ATG2A (120240142): autophagy-related protein 2 [K17906]
* WIPI2 (120227975): autophagy-related protein 18 [K17908]
* WIPI1 (120230249): autophagy-related protein 18 [K17908]
* AMBRA1 (120228409): activating molecule in BECN1-regulated autophagy protein 1 [K17985]
* SPG11 (120243836): spatacsin isoform X1 [K19026]
* PRKCB (120233260): protein kinase C beta type isoform X1 [K19662; EC 2.7.11.13]
* PRKCG (120239766): protein kinase C gamma type [K19663; EC 2.7.11.13]
* AGER (120221861): receptor for advanced glycosylation end products [K19722]
* ATG101 (120237911): autophagy-related protein 101 [K19730]
* OPTN (120236931): optineurin [K19946]
* SIGMAR1 (120241709): sigma non-opioid intracellular receptor [K20719]
* MCU (120233756): calcium uniporter protein, mitochondrial [K20858]
* NRBF2 (120220383): nuclear receptor-binding factor 2 [K21246]
* MFN1 (120246681): mitofusin-1 [K21356; EC 3.6.5.-]
* ULK1 (120223258): serine/threonine-protein kinase ULK1 [K21357; EC 2.7.11.1]
* CYBB (120247804): NADPH oxidase 2 [K21421; EC 1.-.-.-]
* NOX4 (120246248): NADPH oxidase 4 [K21423; EC 1.6.3.-]
* FIG4 (120235235): phosphatidylinositol 3,5-bisphosphate 5-phosphatase [K22913; EC 3.1.3.-]
* TARDBP (120233612): TAR DNA-binding protein 43 [K23600]
* 120244405: TAR DNA-binding protein 43-like [K23600]
* C9orf72 (120226954): guanine nucleotide exchange protein C9orf72 [K23609]
* WDR41 (120240740): WD repeat-containing protein 41 [K23610]
* SMCR8 (120228731): guanine nucleotide exchange protein SMCR8 [K23611]
* ATXN1L (120224318): ataxin-1 [K23616]
* ATXN1 (120244753): ataxin-1 [K23616]
* ATXN2 (120230921): ataxin-2 isoform X1 [K23625]
* ATXN2L (120242197): ataxin-2-like protein isoform X1 [K23625]
* SPTBN2 (120240128): spectrin beta chain, non-erythrocytic 2 [K23932]
